# Fructose and mannose metabolism - Alteromonas naphthalenivorans
KEGG pathway alt00051
Organism: Alteromonas naphthalenivorans (Prokaryotes > Bacteria > other Gammaproteobacteria > Alteromonas)
Derived from the reference map by orthology, which does not show that the pathway is active here.
Class: Metabolism > Carbohydrate metabolism

## GDP-Man biosynthesis, Fru-6P => GDP-Man (module M01000, complete in this genome)
1) D-Fructose 6-phosphate <=> D-Mannose 6-phosphate. D-Mannose 6-phosphate <=> D-Fructose 6-phosphate (R00772, EC 5.3.1.8). Catalysed by mannose-1-phosphate guanylyltransferase / mannose-6-phosphate isomerase: ambt_18860.
2) D-Mannose 6-phosphate <=> D-Mannose 1-phosphate (R01818, EC 5.4.2.8). Catalysed by phosphomannomutase: ambt_07540.
3) D-Mannose 1-phosphate => GDP-mannose. GTP + D-Mannose 1-phosphate <=> Diphosphate + GDP-mannose (R00885, EC 2.7.7.13). Catalysed by mannose-1-phosphate guanylyltransferase: ambt_10530; mannose-1-phosphate guanylyltransferase / mannose-6-phosphate isomerase: ambt_18860.

## Further reactions
  D-Fructose => D-Fructose 6-phosphate. ATP + D-Fructose <=> ADP + D-Fructose 6-phosphate (R00760, EC 2.7.1.4). Catalysed by fructokinase: ambt_19775.
  D-Fructose 6-phosphate => D-Fructose 1,6-bisphosphate. ATP + D-Fructose 6-phosphate <=> ADP + D-Fructose 1,6-bisphosphate (R00756, EC 2.7.1.11). Catalysed by 6-phosphofructokinase 1: ambt_07825.
  D-Fructose 1,6-bisphosphate => D-Fructose 6-phosphate. D-Fructose 1,6-bisphosphate + H2O <=> D-Fructose 6-phosphate + Orthophosphate (R00762, EC 3.1.3.11). Catalysed by fructose-1,6-bisphosphatase I: ambt_17435.
  D-Fructose 1,6-bisphosphate <=> D-Glyceraldehyde 3-phosphate. D-Fructose 1,6-bisphosphate <=> Glycerone phosphate + D-Glyceraldehyde 3-phosphate (R01068, EC 4.1.2.13). Catalysed by fructose-bisphosphate aldolase, class I: ambt_14385.
  D-Glyceraldehyde 3-phosphate <=> Glycerone phosphate (R01015, EC 5.3.1.1). Catalysed by triosephosphate isomerase (TIM): ambt_09475.
  D-Fructose 1-phosphate <=> Glycerone phosphate + D-Glyceraldehyde (R02568, EC 4.1.2.13). Catalysed by fructose-bisphosphate aldolase, class I: ambt_14385.
  (Alginate)n <=> Oligouronide with 4-deoxy-alpha-L-erythro-hex-4-enopyranuronosyl group (R03706, EC 4.2.2.3). Catalysed by poly(beta-D-mannuronate) lyase: ambt_09810, ambt_09835.
  2-(alpha-D-Mannosyl)-3-phosphoglycerate => 2-O-(alpha-D-Mannosyl)-D-glycerate. 2-(alpha-D-Mannosyl)-3-phosphoglycerate + H2O <=> 2-O-(alpha-D-Mannosyl)-D-glycerate + Orthophosphate (R05790, EC 3.1.3.70). Catalysed by mannosyl-3-phosphoglycerate phosphatase: ambt_08955.
  Mannitol <=> D-Fructose. Mannitol + NAD+ <=> D-Fructose + NADH + H+ (R00868, EC 1.1.1.67). Catalysed by mannitol 2-dehydrogenase: ambt_06615.

## Modules complete in this genome
  GDP-Man biosynthesis, Fru-6P => GDP-Man (M01000)
